AT1G28160 targets
Arabidopsis thaliana, PlantRegMap

Targets with a motif in open or footprinted chromatin (1646):
2-Cys Prx B, AAC2, AAE18, ABCB29, ABCG32, ABCI20, ABO5, ABR1, ACC1, ACD5, ACR11, ACS12, ADNT1, ADR1-L1, ADR1-L2, AER, AFP2, AGC2-1, AGD6, AGL26, AGL30, AGP15, AGP16, AGT2, AIRP2,
AKR2, ALG3, ALMT9, AMK2, AMT1;1, AN, AP1, APC7, APPR6, APX6, ARC3, ARP5, ARP6, ARV1, ASG2, ASG3, ASHH1, ASHR2, ASL1, AT-HF, AT-IE, AT1G01350, AT1G01448, AT1G01890, AT1G01930,
AT1G01940, AT1G02060, AT1G02160, AT1G02180, AT1G02190, AT1G02370, AT1G02620, AT1G02740, AT1G02750, AT1G02816, AT1G02870, AT1G02890, AT1G02960, AT1G03140, AT1G03150, AT1G03180, AT1G03570, AT1G03650, AT1G03687, AT1G04590, AT1G04945, AT1G05280, AT1G05840, AT1G06002, AT1G06200,
AT1G06210, AT1G06630, AT1G06720, AT1G06730, AT1G06840, AT1G06900, AT1G07119, AT1G07820, AT1G07830, AT1G07840, AT1G08390, AT1G08400, AT1G08410, AT1G08710, AT1G08845, AT1G09110, AT1G09280, AT1G10320, AT1G10330, AT1G10652, AT1G10720, AT1G11125, AT1G11630, AT1G11640, AT1G11710,
AT1G12020, AT1G12180, AT1G12800, AT1G13810, AT1G13820, AT1G13910, AT1G14060, AT1G14300, AT1G14310, AT1G14345, AT1G14640, AT1G14780, AT1G14810, AT1G14990, AT1G15125, AT1G15165, AT1G15175, AT1G15180, AT1G16270, AT1G16445, AT1G16570, AT1G16650, AT1G16740, AT1G16790, AT1G17330,
AT1G17520, AT1G18180, AT1G18280, AT1G18460, AT1G18540, AT1G18560, AT1G18680, AT1G19025, AT1G19485, AT1G19650, AT1G20060, AT1G20065, AT1G20410, AT1G20420, AT1G20480, AT1G20490, AT1G20691, AT1G21000, AT1G21200, AT1G21350, AT1G21770, AT1G22320, AT1G22860, AT1G22882, AT1G23030,
AT1G23220, AT1G23280, AT1G23465, AT1G23970, AT1G24350, AT1G24360, AT1G25420, AT1G25682, AT1G26160, AT1G26470, AT1G26660, AT1G27090, AT1G27213, AT1G27470, AT1G27480, AT1G27520, AT1G28760, AT1G28940, AT1G29320, AT1G29470, AT1G29680, AT1G29965, AT1G30475, AT1G30800, AT1G30820,
AT1G30890, AT1G30910, AT1G31410, AT1G31730, AT1G31760, AT1G31790, AT1G31835, AT1G31840, AT1G31870, AT1G32520, AT1G32530, AT1G32610, AT1G32620, AT1G32630, AT1G33250, AT1G33290, AT1G33330, AT1G33350, AT1G33360, AT1G33415, AT1G34010, AT1G34150, AT1G34160, AT1G34315, AT1G34360,
AT1G35830, AT1G43245, AT1G43860, AT1G44920, AT1G44960, AT1G47340, AT1G48200, AT1G48210, AT1G48230, AT1G48280, AT1G48550, AT1G48560, AT1G48580, AT1G48640, AT1G48950, AT1G49140, AT1G49150, AT1G49170, AT1G49610, AT1G49650, AT1G50000, AT1G50380, AT1G50410, AT1G50510, AT1G51310,
AT1G51370, AT1G51380, AT1G51550, AT1G51580, AT1G51650, AT1G52220, AT1G52550, AT1G52750, AT1G52930, AT1G53080, AT1G53325, AT1G53330, AT1G53760, AT1G53780, AT1G53785, AT1G54310, AT1G54670, AT1G54680, AT1G55090, AT1G55265, AT1G55630, AT1G56080, AT1G56085, AT1G56130, AT1G56180,
AT1G56500, AT1G57720, AT1G57850, AT1G58220, AT1G59885, AT1G61690, AT1G61700, AT1G61770, AT1G62422, AT1G62970, AT1G63810, AT1G64583, AT1G65070, AT1G65080, AT1G65950, AT1G66900, AT1G67160, AT1G67170, AT1G67792, AT1G68140, AT1G68770, AT1G69070, AT1G69300, AT1G69900, AT1G70150,
AT1G70581, AT1G70590, AT1G71350, AT1G71370, AT1G71490, AT1G71730, AT1G71740, AT1G71850, AT1G71900, AT1G72020, AT1G72030, AT1G72090, AT1G72100, AT1G72120, AT1G72125, AT1G72130, AT1G72530, AT1G72570, AT1G72810, AT1G73230, AT1G73550, AT1G73710, AT1G73875, AT1G73885, AT1G73940,
AT1G74060, AT1G74330, AT1G74370, AT1G74510, AT1G75200, AT1G75210, AT1G75280, AT1G75335, AT1G75810, AT1G76405, AT1G76590, AT1G76728, AT1G77370, AT1G77480, AT1G78265, AT1G78560, AT1G78790, AT1G78840, AT1G78990, AT1G79020, AT1G79075, AT1G79080, AT1G79210, AT1G79220, AT1G79260,
AT1G79290, AT2G01060, AT2G01070, AT2G01300, AT2G01710, AT2G01810, AT2G01920, AT2G02400, AT2G02440, AT2G03320, AT2G03380, AT2G03470, AT2G03660, AT2G03667, AT2G04230, AT2G04235, AT2G04390, AT2G04540, AT2G05760, AT2G05812, AT2G06000, AT2G14255, AT2G14830, AT2G15630, AT2G17020,
AT2G17030, AT2G17360, AT2G17630, AT2G17705, AT2G18400, AT2G18410, AT2G18900, AT2G19270, AT2G19280, AT2G19630, AT2G19730, AT2G20060, AT2G20250, AT2G20280, AT2G20635, AT2G20784, AT2G20920, AT2G21290, AT2G21690, AT2G21700, AT2G21720, AT2G22400, AT2G22530, AT2G23070, AT2G23118,
AT2G23321, AT2G23348, AT2G23390, AT2G24395, AT2G24960, AT2G25640, AT2G25800, AT2G26030, AT2G26810, AT2G27480, AT2G27505, AT2G27720, AT2G28050, AT2G28600, AT2G28790, AT2G28920, AT2G29679, AT2G30362, AT2G31018, AT2G31140, AT2G31600, AT2G31610, AT2G32415, AT2G33140, AT2G33180,
AT2G34970, AT2G35040, AT2G35050, AT2G35859, AT2G36430, AT2G36920, AT2G37310, AT2G37320, AT2G37362, AT2G37585, AT2G38330, AT2G38430, AT2G38660, AT2G38680, AT2G38790, AT2G39000, AT2G39020, AT2G39300, AT2G39805, AT2G39975, AT2G40020, AT2G40095, AT2G40205, AT2G40270, AT2G40316,
AT2G40650, AT2G40660, AT2G40760, AT2G41650, AT2G41760, AT2G42230, AT2G42240, AT2G42450, AT2G42650, AT2G42720, AT2G42920, AT2G43110, AT2G43120, AT2G43140, AT2G43235, AT2G43370, AT2G43460, AT2G43550, AT2G43690, AT2G43800, AT2G43930, AT2G44040, AT2G44195, AT2G44198, AT2G44200,
AT2G44255, AT2G44420, AT2G44500, AT2G44578, AT2G44630, AT2G44640, AT2G44660, AT2G44730, AT2G44735, AT2G44770, AT2G44820, AT2G44940, AT2G45290, AT2G45315, AT2G45530, AT2G45685, AT2G46120, AT2G46160, AT2G46230, AT2G46420, AT2G46900, AT2G47090, AT2G47115, AT2G47310, AT2G48100,
AT3G01360, AT3G01472, AT3G01790, AT3G01800, AT3G01820, AT3G01920, AT3G01930, AT3G01980, AT3G02080, AT3G02420, AT3G02450, AT3G02650, AT3G02760, AT3G03020, AT3G03100, AT3G03150, AT3G03610, AT3G04160, AT3G04350, AT3G04600, AT3G04732, AT3G04780, AT3G04850, AT3G04854, AT3G04890,
AT3G05250, AT3G05350, AT3G05570, AT3G06040, AT3G06150, AT3G06470, AT3G06520, AT3G07055, AT3G07300, AT3G07530, AT3G07760, AT3G08520, AT3G08910, AT3G08960, AT3G09360, AT3G09410, AT3G09430, AT3G09500, AT3G09580, AT3G09630, AT3G09680, AT3G09720, AT3G09730, AT3G09750, AT3G09890,
AT3G10030, AT3G10610, AT3G10680, AT3G10860, AT3G11100, AT3G11250, AT3G11450, AT3G11460, AT3G11470, AT3G11591, AT3G11640, AT3G11800, AT3G12260, AT3G12290, AT3G12385, AT3G12390, AT3G13175, AT3G13223, AT3G13275, AT3G13277, AT3G13440, AT3G13500, AT3G13700, AT3G13780, AT3G14120,
AT3G14920, AT3G15010, AT3G15200, AT3G15251, AT3G15260, AT3G15280, AT3G15290, AT3G15351, AT3G15356, AT3G15670, AT3G16750, AT3G16760, AT3G16990, AT3G17430, AT3G17620, AT3G17626, AT3G18190, AT3G18230, AT3G18291, AT3G18295, AT3G18350, AT3G18410, AT3G18535, AT3G18880, AT3G19360,
AT3G19508, AT3G19630, AT3G19870, AT3G21215, AT3G21295, AT3G21805, AT3G22100, AT3G22180, AT3G22470, AT3G22980, AT3G23750, AT3G23940, AT3G24040, AT3G24068, AT3G24070, AT3G24190, AT3G24200, AT3G24506, AT3G24570, AT3G24580, AT3G24740, AT3G24860, AT3G25210, AT3G25430, AT3G25660,
AT3G25716, AT3G26147, AT3G26480, AT3G26580, AT3G26630, AT3G26700, AT3G26920, AT3G27865, AT3G29300, AT3G29305, AT3G29310, AT3G29330, AT3G44010, AT3G44190, AT3G44430, AT3G44830, AT3G45030, AT3G45040, AT3G45050, AT3G45400, AT3G45740, AT3G45770, AT3G46450, AT3G47530, AT3G47610,
AT3G47630, AT3G47830, AT3G47836, AT3G47840, AT3G47890, AT3G48460, AT3G48490, AT3G48800, AT3G48810, AT3G49100, AT3G49410, AT3G49910, AT3G50140, AT3G50230, AT3G50650, AT3G50651, AT3G50790, AT3G50800, AT3G50825, AT3G50880, AT3G51180, AT3G51250, AT3G51265, AT3G51270, AT3G51320,
AT3G51325, AT3G51530, AT3G51980, AT3G52860, AT3G52960, AT3G53690, AT3G53890, AT3G54250, AT3G54360, AT3G54750, AT3G55070, AT3G55160, AT3G55690, AT3G55720, AT3G55780, AT3G56120, AT3G56130, AT3G56300, AT3G56830, AT3G56840, AT3G57440, AT3G57460, AT3G57570, AT3G57980, AT3G58020,
AT3G58110, AT3G58140, AT3G58180, AT3G58450, AT3G58600, AT3G58610, AT3G58660, AT3G59068, AT3G59640, AT3G60300, AT3G60320, AT3G60910, AT3G60960, AT3G61010, AT3G61100, AT3G61105, AT3G61160, AT3G61260, AT3G62120, AT3G62200, AT3G62360, AT3G62370, AT3G62422, AT3G62620, AT3G62710,
AT3G62810, AT3G62950, AT3G63390, AT3G63400, AT3G63480, AT4G00030, AT4G00305, AT4G00585, AT4G00590, AT4G00893, AT4G00895, AT4G01023, AT4G01200, AT4G01400, AT4G01865, AT4G02720, AT4G02725, AT4G02820, AT4G02940, AT4G03175, AT4G03460, AT4G04614, AT4G04925, AT4G04940, AT4G05090,
AT4G05460, AT4G07408, AT4G08580, AT4G09012, AT4G09520, AT4G09810, AT4G10030, AT4G10740, AT4G10750, AT4G10800, AT4G11300, AT4G12005, AT4G13070, AT4G13360, AT4G13500, AT4G13720, AT4G13780, AT4G14145, AT4G14310, AT4G14390, AT4G14805, AT4G14820, AT4G14905, AT4G14920, AT4G15010,
AT4G15020, AT4G15030, AT4G15730, AT4G15810, AT4G15820, AT4G16510, AT4G16900, AT4G16915, AT4G17085, AT4G17760, AT4G18230, AT4G18460, AT4G18465, AT4G18580, AT4G18590, AT4G19130, AT4G19150, AT4G19220, AT4G19380, AT4G19390, AT4G19610, AT4G19865, AT4G19970, AT4G19985, AT4G20030,
AT4G21110, AT4G21300, AT4G21580, AT4G21720, AT4G22000, AT4G22760, AT4G23330, AT4G23500, AT4G23885, AT4G23930, AT4G25210, AT4G25386, AT4G25550, AT4G25680, AT4G25710, AT4G25719, AT4G26120, AT4G26210, AT4G26480, AT4G26542, AT4G26555, AT4G27050, AT4G27090, AT4G27100, AT4G27510,
AT4G27660, AT4G27852, AT4G27870, AT4G28005, AT4G28010, AT4G28020, AT4G28180, AT4G28362, AT4G28430, AT4G29050, AT4G29410, AT4G29415, AT4G30010, AT4G30150, AT4G30680, AT4G30690, AT4G30990, AT4G31880, AT4G32160, AT4G32265, AT4G32960, AT4G33060, AT4G33355, AT4G33467, AT4G33905,
AT4G33945, AT4G34090, AT4G34840, AT4G34910, AT4G35380, AT4G35730, AT4G35850, AT4G35987, AT4G36520, AT4G36550, AT4G36808, AT4G37380, AT4G38225, AT4G39150, AT4G39240, AT4G39404, AT4G40050, AT5G01175, AT5G01670, AT5G01710, AT5G01712, AT5G01881, AT5G01910, AT5G01940, AT5G01970,
AT5G01980, AT5G02220, AT5G02280, AT5G02450, AT5G02815, AT5G02870, AT5G02950, AT5G03100, AT5G03350, AT5G03490, AT5G03905, AT5G04047, AT5G04050, AT5G04520, AT5G04810, AT5G04885, AT5G05330, AT5G05370, AT5G05450, AT5G05550, AT5G05965, AT5G06120, AT5G06280, AT5G06330, AT5G06360,
AT5G06670, AT5G06980, AT5G07135, AT5G07140, AT5G07960, AT5G07980, AT5G08110, AT5G08415, AT5G09380, AT5G09390, AT5G09445, AT5G09540, AT5G09655, AT5G10540, AT5G10650, AT5G10695, AT5G10900, AT5G10910, AT5G10920, AT5G11240, AT5G11310, AT5G11330, AT5G11340, AT5G11760, AT5G11960,
AT5G12190, AT5G13590, AT5G13760, AT5G14011, AT5G14850, AT5G15175, AT5G15190, AT5G15220, AT5G16220, AT5G16235, AT5G16420, AT5G16860, AT5G17000, AT5G17270, AT5G17360, AT5G17370, AT5G17847, AT5G18200, AT5G18380, AT5G18790, AT5G18800, AT5G18920, AT5G19025, AT5G19050, AT5G19300,
AT5G19900, AT5G19960, AT5G20740, AT5G20790, AT5G21378, AT5G21970, AT5G22340, AT5G22730, AT5G23520, AT5G23535, AT5G23700, AT5G24450, AT5G24640, AT5G25070, AT5G25080, AT5G25440, AT5G25450, AT5G25800, AT5G26180, AT5G26731, AT5G27390, AT5G27650, AT5G27730, AT5G27860, AT5G27990,
AT5G28262, AT5G30495, AT5G33280, AT5G35400, AT5G35930, AT5G36280, AT5G37930, AT5G38212, AT5G38220, AT5G38520, AT5G38650, AT5G38990, AT5G39020, AT5G40520, AT5G40530, AT5G41170, AT5G41265, AT5G41270, AT5G41450, AT5G41640, AT5G41650, AT5G42770, AT5G42950, AT5G43245, AT5G44090,
AT5G44283, AT5G44286, AT5G44345, AT5G44450, AT5G44710, AT5G45490, AT5G45790, AT5G46030, AT5G47090, AT5G47180, AT5G47210, AT5G47930, AT5G48240, AT5G48530, AT5G48730, AT5G48830, AT5G48835, AT5G49560, AT5G49700, AT5G50230, AT5G51110, AT5G51130, AT5G51140, AT5G51380, AT5G51770,
AT5G51960, AT5G52070, AT5G52380, AT5G52530, AT5G52980, AT5G52990, AT5G53070, AT5G53080, AT5G53440, AT5G53490, AT5G53850, AT5G54860, AT5G55220, AT5G55580, AT5G55680, AT5G55855, AT5G56140, AT5G56460, AT5G56745, AT5G56940, AT5G57070, AT5G57150, AT5G57290, AT5G57535, AT5G57710,
AT5G58020, AT5G58330, AT5G58340, AT5G58410, AT5G58450, AT5G58480, AT5G58490, AT5G59020, AT5G59060, AT5G59070, AT5G59530, AT5G59740, AT5G59770, AT5G59945, AT5G60030, AT5G60700, AT5G60963, AT5G61170, AT5G61412, AT5G61880, AT5G62580, AT5G62840, AT5G62900, AT5G62950, AT5G63000,
AT5G63010, AT5G63440, AT5G63480, AT5G64170, AT5G64180, AT5G64400, AT5G64730, AT5G64735, AT5G65120, AT5G65207, AT5G65220, AT5G65400, AT5G65445, AT5G65490, AT5G65495, AT5G65575, AT5G65615, AT5G65880, AT5G66080, AT5G66540, AT5G66860, AT5G67170, AT5G67200, AT5G67220, AT5G67411,
ATARD2, ATBET12, ATE1, ATE2, ATG10, ATIM, ATKRS-1, ATL43, ATL63, ATMRK1, ATOEP16-2, AtPOT1b, ATS1, ATSUV3, ATVPS33, ATXR2, ATZW10, AUG2, BAG6, BAM7, BARD1, BAS1, BEH4, BETA-OHASE 1, BGLU46,
BIO2, BIOF, BLOS1, BPM4, BS14A, BTF3, BZIP53, BZIP61, c-NAD-MDH1, CALS1, Cand6, Cand7, CAT5, CAT9, CAX2, CBL, CBL3, CDF1, CDI, CDPK6, CER7, CER9, CFIM-25, CFM2, CGL1,
CH1, CINV1, CIPK4, CIPK7, CKA3, CLE14, CLE40, CLUB, CML37, CNGC10, CNGC6, COAD, COS1, COV1, CPB, cpHsc70-2, CPK30, CPK5, CPSF73-II, cPT4, CRF1, CRK24, CS26, CSLG1, CSR1,
CUL1, CW7, CXE13, CXIP1, CYCP1;1, CYCP4;1, CYP51G1, CYP71B21, CYP97A3, DAA1, DABB1, DAU2, DBP1, DBR1, DHAR3, DHDPS1, DI21, DIS1, DL1E, DRB4, DRM2, DRT100, DRT102, E1 ALPHA, EBS5,
ECR1, ECT3, EDA12, EDA6, EDA9, EIF2, EIF3E, EIF3G2, eIFiso4G2, EIP9, ELC, ELF4, ELO3, ELP2, emb1513, emb1688, EMB1789, EMB1865, emb1974, emb2411, EMB2421, emb2726, emb2734, emb2737, emb2742,
EMB2752, EMB2762, EMB3129, EMB3143, EMB3147, EMB93, EMP1, ENA, ENO1, ENODL7, ERL2, ETP1, ETR1, EULS3, EX1, EX2, EXO70D1, EXO70D3, EXO84B, EXP3, EYE, FAC19, FBA4, FBH4, FBS4,
FCLY, FDM3, FEI1, FER3, Fes1C, FHIT, FHY1, FIO1, FIP2, FLA10, FLA13, FLA16, FLA20, FLA8, FLD, FOLB2, FPA, FRA1, FRI, FRL1, FRL2, FRS1, FRS5, FTRA2, FtsHi1,
FUS5, FUT13, FZL, G6PD5, GAMMA-H2AX, GATA17, GAUT7, GCH, GDPD5, GEM, GH9B18, GIP1, GLCAK, GLN1.3, GPAT6, GPCR, GRP23, GSTF7, GSTU13, HA2, HAC5, HAM2, HAP2, HB-1, HCEF1,
HDA15, HDA9, HEN2, HIS1-3, HIT1, HIT3, HMGB2, HO4, HOS1, HSBP, HSF1, Hsp70-15, HTB11, HUB2, HVA22H, HVA22K, HY5, ICK1, ICK5, ICME-LIKE2, IMD2, IMS1, INO80, IRX9-L, ISPF,
ITPK1, JAZ8, KDTA, KEA4, KRP2, KRP6, LACS6, LBD11, LBD4, LBD41, LCD1, LCL1, LCV1, LFR, Lhca6, LHCB4.2, LINC1, LLG1, LOH1, LPA1, LPD1, LPPbeta, LSF1, LSM3A, LSMT-L,
LTPG1, LWD2, MAB1, MAKR1, MAML-4, maMYB, MAP1D, MCM8, MED22B, MED6, MED9, MEE12, MEE40, MEE50, MEF14, MEF19, MEF29, MEKK1, MFDX2, MGT4, MGT7, MIR161, MIR414, MIR777, MIR823,
MIR864, MIRO2, MLH1, MRH2, MRL1, MSH3, mtACP2, MTP11, MYB122, MYB77, MYBR1, MYC3, NAC004, NAC019, NAC3, NADK3, NAGK, NAP7, NDB2, NDL1, NDL3, NDP1, NDPK2, NET3A, NF-YB11,
NF-YC1, NF-YC11, NF-YC4, NFXL2, NHL25, NHL8, NIT4, NMNAT, NOF1, NRAMP1, NRPA2, NRPB2, NSN1, NTRA, NTRC, NUDX1, OCT3, OPT4, ORA59, ORC5, ORP1A, ORTHL, OTLD1, OTP43, OTP51,
OVA1, P5CS1, PAB2, PAB4, PABN1, PAP15, PAP2, PAR2, PD1, PDCB5, pde191, PDE320, PDE338, PDF2, PDIL5-1, PEP, PEX1, PEX13, PEX19-2, PFK2, PFK6, PGM, PGPS2, PGSIP2, PGSIP6,
PHB2, PHT3;2, PIA1, PIMT2, PIRL2, PK1, PKP-BETA1, PLC2, PLL3, PLS, PLSP1, PNM1, PnsB1, POLD3, POR C, PP2-A1, PP2-A15, PP2-A7, PP2-B1, PPa4, PPR40, PPT1, PQL3, PRA1.B2, PRA1.E,
PRA1.F4, PRA1.G1, PRHA, PRMT10, PRMT3, PRORP2, PSAH-1, PSAH2, PSAO, PSB27, PSL4, PTB1, PTP1, PUB23, PUB49, PUM1, PUM23, PUX5, RAB1C, RABC2A, RAD23A, RAD5, RAD51B, RAD54, RAE1,
RALF23, RAN3, RANGAP1, RAP2.7, RAP2.9, RBL2, RBP45A, RBP45B, RBP47B, RBR1, RCY1, RECQL2, REV3, REV7, RGTA1, RH1, RHB1A, RHL2, RIBA2, RIBA3, RIE1, RIN1, RLK, RLK902, RLP16,
RLP51, RMA3, ROS3, RPB5E, RPF3, RPI2, RPL23AA, RPL24, RPL24A, RPL27AB, RPS14, rps15ab, RPS15AD, RPS2, RPS28, RPSAb, RPT5B, RRG, RS27A, RS2Z32, RS31a, RUS6, RVE8, SAG20, SAP130a,
SAR1, SAR3, SBI1, SBP1, SC35, SCAR2, scpl50, SD3, SDG20, SDH2-3, SDH4, SDH7, SDHAF2, SDN2, SDR1, SEC15B, SEC8, SECE1, SETH3, SETH5, SHH2, SHOT1, SIB1, SIC, SIK1,
SIP2, SK2, SK20, SK21, SKIP2, SKIP5, SLO1, smB, SMO1-2, SMO2-2, SNRK2.3, SNX2b, SOS4, SOS5, SOX, SPHK2, SPL2, SR30, SS4, STIPL1, STN8, STV1, SULA, SUVH3, SVL1,
SVR3, SWAP70, SWC2, SYN1, SYP121, TAF12, TAF15, TAF15b, TAFII15, TAFII21, TBL1, TDP1, TERT, TEX1, THM1, THO5, THY-2, Tic20-I, TIC21, TIF3B1, TIM13, TIM23-1, TOC1, TOM2B, TOP3A,
TPK2, TRFL7, TSK, TTG1, TTN5, TUA2, Tudor1, ty2, U2A', UBC10, UBC23, UBC32, UBP17, UBP7, UBQ6, UCH1, UCNL, UDG4, UGD1, UGT71C3, UKL3, ULT1, UMAMIT40, UMAMIT42, UMAMIT6,
UNE2, UP6, UPL1, UTR1, VHP2;2, VIP3, VPS15, VPS35A, VRN5, WIN1, WPP1, WRKY25, WYR, XDH2, XRN2, XRN3, XXT4, XXT5, Y14, YLMG2, ZAT11
